L-tyrosine biosynthesis in Aspergillus bertholletiae

Class: Amino-acid biosynthesis. Proteins placed by automatic annotation (unreviewed entries).

Sub-pathway: (4-hydroxyphenyl)pyruvate from prephenate (NADP(+) route)
Step 1 of 1: prephenate dehydrogenase (NADP(+)) (EC 1.3.1.13). Genes: BDV26DRAFT_256882 (A0A5N7BG07)
  prephenate + NADP(+) = 3-(4-hydroxyphenyl)pyruvate + CO2 + NADPH [RHEA:21640]
